Basal transcription factors - Myotis yumanensis (Yuma myotis)
KEGG pathway myum03022
Organism: Myotis yumanensis (Yuma myotis) (Eukaryotes > Animals > Mammals > Chiroptera)
Derived from the reference map by orthology, which does not show that the pathway is active here.
Class: Genetic Information Processing > Transcription

[Genes]
CDK7 (139008647): cyclin-dependent kinase 7 [K02202; EC 2.7.11.22, 2.7.11.23]
TBPL2 (139002678): transcription initiation factor TFIID TATA-box-binding protein [K03120]
TBP (139012014): transcription initiation factor TFIID TATA-box-binding protein [K03120]
139012183: transcription initiation factor TFIID TATA-box-binding protein [K03120]
GTF2I (139008978): transcription initiation factor TFII-I [K03121]
GTF2A2 (139014779): transcription initiation factor TFIIA small subunit [K03123]
GTF2B (139003529): transcription initiation factor TFIIB [K03124]
TAF12 (139001694): transcription initiation factor TFIID subunit 12 [K03126]
TAF13 (138995705): transcription initiation factor TFIID subunit 13 [K03127]
TAF2 (138992904): transcription initiation factor TFIID subunit 2 [K03128]
TAF4 (139013581): transcription initiation factor TFIID subunit 4 [K03129]
TAF4B (139014249): transcription initiation factor TFIID subunit 4 [K03129]
139014301: transcription initiation factor TFIID subunit 4 [K03129]
TAF5L (138999083): transcription initiation factor TFIID subunit 5 [K03130]
TAF5 (139021762): transcription initiation factor TFIID subunit 5 [K03130]
TAF6 (139008890): transcription initiation factor TFIID subunit 6 [K03131]
TAF6L (139018657): transcription initiation factor TFIID subunit 6 [K03131]
TAF7 (139010386): transcription initiation factor TFIID subunit 7 [K03132]
TAF10 (139017253): transcription initiation factor TFIID subunit 10 [K03134]
TAF11 (139013255): transcription initiation factor TFIID subunit 11 [K03135]
GTF2E1 (139003880): transcription initiation factor TFIIE subunit alpha [K03136]
GTF2E2 (139005965): transcription initiation factor TFIIE subunit beta [K03137]
GTF2F1 (139010891): transcription initiation factor TFIIF subunit alpha [K03138]
GTF2F2 (139006620): transcription initiation factor TFIIF subunit beta [K03139; EC 5.6.2.-]
139005206: transcription initiation factor TFIIH subunit 1 [K03141]
GTF2H1 (139019037): transcription initiation factor TFIIH subunit 1 [K03141]
GTF2H2 (139008650): transcription initiation factor TFIIH subunit 2 [K03142]
GTF2H3 (138997607): transcription initiation factor TFIIH subunit 3 [K03143]
GTF2H4 (139012728): transcription initiation factor TFIIH subunit 4 [K03144]
CCNH (139008734): cyclin H [K06634]
MNAT1 (139012672): CDK-activating kinase assembly factor MAT1 [K10842]
ERCC3 (139015388): DNA excision repair protein ERCC-3 [K10843; EC 5.6.2.4]
ERCC2 (138999446): DNA excision repair protein ERCC-2 [K10844; EC 5.6.2.3]
GTF2H5 (139012061): TFIIH basal transcription factor complex TTD-A subunit [K10845]
TAF9 (139008640): transcription initiation factor TFIID subunit 9 [K14535]
TAF8 (139012522): transcription initiation factor TFIID subunit 8 [K14649]
TAF3 (138992739): transcription initiation factor TFIID subunit 3 [K14650]
TAF15 (138994819): transcription initiation factor TFIID subunit 15 [K14651]
